Pathway: Cysteine and methionine metabolism - Arcanobacterium wilhelmae
KEGG pathway awl00270
Organism: Arcanobacterium wilhelmae (Prokaryotes > Bacteria > Actinomycetota > Arcanobacterium)
Derived from the reference map by orthology, which does not show that the pathway is active here.
Class: Metabolism > Amino acid metabolism

Cysteine and methionine are sulfur-containing amino acids. Cysteine is synthesized from serine through different pathways in different organism groups. In bacteria and plants, cysteine is converted from serine (via acetylserine) by transfer of hydrogen sulfide. In animals, methionine-derived homocysteine is used as sulfur source and its condensation product with serine (cystathionine) is converted to cysteine. Cysteine is metabolized to pyruvate in multiple routes. Methionine is an essential amino acid, which animals cannot synthesize. In bacteria and plants, methionine is synthesized from aspartate. S-Adenosylmethionine (SAM), synthesized from methionine and ATP, is a methyl group donor in many important transfer reactions including DNA methylation for regulation of gene expression. SAM may also be used to regenerate methionine in the methionine salvage pathway.

## Cysteine biosynthesis, serine => cysteine (module M00021, complete in this genome)
Step 1: L-Serine <=> O-Acetyl-L-serine. L-Serine + Acetyl-CoA <=> O-Acetyl-L-serine + CoA (R00586, EC 2.3.1.30). Catalysed by serine O-acetyltransferase: cysE (P8A24_06265).
Step 2: O-Acetyl-L-serine + Hydrogen sulfide => L-Cysteine. O-Acetyl-L-serine + Hydrogen sulfide <=> L-Cysteine + Acetate (R00897, EC 2.5.1.47). Catalysed by cysteine synthase: cysK (P8A24_06260).

## Methionine degradation (module M00035, partly present)
Step 1: L-Methionine => S-Adenosyl-L-methionine. Orthophosphate + Diphosphate + S-Adenosyl-L-methionine <=> ATP + L-Methionine + H2O (R00177, EC 2.5.1.6). Catalysed by S-adenosylmethionine synthetase: metK (P8A24_04750).
Step 2: S-Adenosyl-L-methionine => S-Adenosyl-L-homocysteine. S-Adenosyl-L-methionine + DNA cytosine <=> S-Adenosyl-L-homocysteine + 5-Methylcytosine in DNA (R04858, EC 2.1.1.37). Catalysed by DNA (cytosine-5)-methyltransferase 1: P8A24_08425.
Step 3: S-Adenosyl-L-homocysteine => L-Homocysteine. Reaction R00192. No gene is listed for this step.
Step 4: L-Serine + L-Homocysteine => L-Cystathionine. Reaction R01290. No gene is listed for this step.

## Further reactions
- 5'-Methylthioadenosine => S-Methyl-5-thio-D-ribose 1-phosphate. 5'-Methylthioadenosine + Orthophosphate <=> Adenine + S-Methyl-5-thio-D-ribose 1-phosphate (R01402, EC 2.4.2.28). Catalysed by purine-nucleoside/S-methyl-5'-thioadenosine phosphorylase / adenosine deaminase: P8A24_05610.
- L-Homocysteine => L-Methionine. 5-Methyltetrahydropteroyltri-L-glutamate + L-Homocysteine <=> Tetrahydropteroyltri-L-glutamate + L-Methionine (R04405, EC 2.1.1.14). Catalysed by 5-methyltetrahydropteroyltriglutamate--homocysteine methyltransferase: P8A24_03190.
- S-Ribosyl-L-homocysteine => L-Homocysteine. S-Ribosyl-L-homocysteine <=> (S)-4,5-Dihydroxypentane-2,3-dione + L-Homocysteine (R01291, EC 4.4.1.21). Catalysed by S-ribosylhomocysteine lyase: P8A24_00305.
- 2-Oxobutanoate <=> (S)-2-Aminobutanoate. (S)-2-Aminobutanoate + 2-Oxoglutarate <=> 2-Oxobutanoate + L-Glutamate (R10991, EC 2.6.1.42). Catalysed by branched-chain amino acid aminotransferase: P8A24_06370.
- 3-Sulfino-L-alanine => 3-Sulfinylpyruvate. 3-Sulfino-L-alanine + 2-Oxoglutarate <=> 3-Sulfinylpyruvate + L-Glutamate (R02619, EC 2.6.1.1). Catalysed by aspartate aminotransferase: P8A24_02290.
- Mercaptopyruvate => 3-Mercaptolactate. 3-Mercaptolactate + NAD+ <=> Mercaptopyruvate + NADH + H+ (R03104, EC 1.1.1.27). Catalysed by L-lactate dehydrogenase: P8A24_03150, P8A24_03320.
- L-Cysteine <=> Mercaptopyruvate. L-Cysteine + 2-Oxoglutarate <=> Mercaptopyruvate + Glutamate (R00896, EC 2.6.1.1). Catalysed by aspartate aminotransferase: P8A24_02290.
- L-Cysteate <=> 3-Sulfopyruvate. L-Cysteate + 2-Oxoglutarate <=> 3-Sulfopyruvate + L-Glutamate (R02433, EC 2.6.1.1). Catalysed by aspartate aminotransferase: P8A24_02290.
- L-Serine => Dehydroalanine. L-Serine <=> Dehydroalanine + H2O (R00590, EC 4.3.1.17). Catalysed by L-serine dehydratase: P8A24_04980.
- O-Phospho-L-serine => L-Cysteine. O-Phospho-L-serine + Hydrogen sulfide <=> L-Cysteine + Orthophosphate (R07274, EC 2.5.1.47). Catalysed by cysteine synthase: cysK.

## Modules complete in this genome
- Cysteine biosynthesis, serine => cysteine (M00021)
